Organism: Paenibacillus graminis. Proteins placed by automatic annotation (unreviewed entries).

Sub-pathway: D-glyceraldehyde 3-phosphate and glycerone phosphate from D-tagatose 6-phosphate
Step 1 of 2: tagatose-6-phosphate kinase (EC 2.7.1.144). Genes: PGRAT_09895 (A0A089M403), PGRAT_22220 (A0A089MCG7), rbsK (PGRAT_04865, A0A089NDH3)
  D-tagatofuranose 6-phosphate + ATP = D-tagatofuranose 1,6-bisphosphate + ADP + H(+) [RHEA:12420]

Pathway: D-tagatose 6-phosphate degradation (carbohydrate metabolism) in Paenibacillus graminis.
